One subsystem of EMBL GEMs Polycyclovorans algicola TG408, a genome-scale metabolic model of Polycyclovorans algicola TG408: 10 reactions and 13 genes.
The model file names no subsystems; reactions are grouped by the subsystem or pathway that their identifiers have in BiGG, VMH, KEGG or MetaCyc, so a group may be only a fragment of its pathway.

- Cys-Gly + H2O => L-Cysteine + Glycine in the cytosol. Alanyl aminopeptidase (cys-gly) (EC 3.4.13.18), encoded by WP_029889299.1 or WP_029890908.1.
- ATP + GTP + H2O + Sulfate => Adenosine 5'-phosphosulfate + GDP + Phosphate + Diphosphate in the cytosol. Sulfate adenyltransferase (EC 2.7.7.4), encoded by WP_029888810.1.
- Adenosine 5'-phosphosulfate + ATP => ADP + H+ + 3'-Phosphoadenylyl sulfate in the cytosol. Adenylyl-sulfate kinase (EC 2.7.1.25), encoded by WP_029891092.1 or WP_029891107.1.
- 3'-Phosphoadenylyl sulfate + Reduced thioredoxin => 2 H+ + Adenosine 3',5'-bisphosphate + Sulfite + Oxidized thioredoxin in the cytosol. Phosphoadenylyl-sulfate reductase (thioredoxin) (EC 1.8.4.8), encoded by WP_029889764.1 or WP_029891488.1 or (WP_029889764.1 and WP_029891488.1).
- H2O + Adenosine 3',5'-bisphosphate => AMP + Phosphate in the cytosol. 3',5'-bisphosphate nucleotidase (EC 3.1.3.7), encoded by WP_043110212.1.
- Glutaredoxin (reduced) + 3'-Phosphoadenylyl sulfate => Glutaredoxin (oxidized) + 2 H+ + Adenosine 3',5'-bisphosphate + Sulfite in the cytosol. Phosphoadenylyl-sulfate reductase (glutaredoxin) (EC 1.8.4.8), encoded by WP_029890284.1 or WP_029891696.1 or (WP_029889764.1 and WP_029890284.1) or (WP_029889764.1 and WP_029891696.1).
- Acetyl-CoA + L-Serine <=> O-Acetyl-L-serine + CoA in the cytosol. Serine O-acetyltransferase (EC 2.3.1.30), encoded by WP_052378833.1.
- O-Acetyl-L-serine + Hydrogen sulfide => Acetate + L-Cysteine + H+ in the cytosol. Cysteine synthase (EC 2.5.1.65), encoded by WP_029890842.1.
- O-Acetyl-L-serine + Thiosulfate => Acetate + S-Sulfo-L-cysteine in the cytosol. O-acetyl-L-serine sulfhydrylase (EC 2.5.1.47), encoded by WP_029889698.1 or WP_029890842.1.
- 2 Reduced glutathione + S-Sulfo-L-cysteine => L-Cysteine + Oxidized glutathione + H+ + Sulfite in the cytosol. S-sulfo-L-cysteine sulfite lyase, no gene assigned.

Subsystem: Cysteine Metabolism